One subsystem of EMBL GEMs Pilibacter termitis ATCC BAA 1030, a genome-scale metabolic model of Pilibacter termitis ATCC BAA 1030: 13 reactions and 13 genes.
The model file names no subsystems; reactions are grouped by the subsystem or pathway that their identifiers have in BiGG, VMH, KEGG or MetaCyc, so a group may be only a fragment of its pathway.

- L-Aspartate + ATP ⇌ 4-Phospho-L-aspartate + ADP in the cytosol. Aspartate kinase (EC 2.7.2.4), encoded by WP_078807104.1.
- L-Aspartate 4-semialdehyde + NADP+ + Phosphate ⇌ 4-Phospho-L-aspartate + H+ + NADPH in the cytosol. Aspartate-semialdehyde dehydrogenase (EC 1.2.1.11), encoded by WP_078807102.1.
- L-Allo-threonine + NADP+ ⇌ L-2-Amino-3-oxobutanoate + H+ + NADPH in the cytosol. L-allo-threonine dehydrogenase (EC 1.1.1.381), encoded by WP_078807410.1.
- L-Homoserine + NADP+ ⇌ L-Aspartate 4-semialdehyde + H+ + NADPH in the cytosol. Homoserine dehydrogenase (NADPH) (EC 1.1.1.3), encoded by WP_078808041.1.
- L-Aspartate 4-semialdehyde + Pyruvate → 2,3-Dihydrodipicolinate + H+ + 2 H2O in the cytosol. Dihydrodipicolinate synthase, encoded by WP_078807099.1.
- 2,3-Dihydrodipicolinate + H+ + NADPH → NADP+ + 2,3,4,5-Tetrahydrodipicolinate in the cytosol. Dihydrodipicolinate reductase (NADPH) (EC 1.3.1.26), encoded by WP_078807101.1.
- H2O + Succinyl-CoA + 2,3,4,5-Tetrahydrodipicolinate → CoA + N-Succinyl-2-L-amino-6-oxoheptanedioate in the cytosol. Tetrahydrodipicolinate succinylase (EC 2.3.1.117), encoded by WP_078808283.1.
- 2-Oxoglutarate + N-Succinyl-LL-2,6-diaminoheptanedioate ⇌ L-Glutamate + N-Succinyl-2-L-amino-6-oxoheptanedioate in the cytosol. Succinyldiaminopimelate transaminase (EC 2.6.1.17), no gene assigned.
- ATP + L-Homoserine → ADP + H+ + O-Phospho-L-homoserine in the cytosol. Homoserine kinase (EC 2.7.1.39), encoded by WP_078808043.1.
- H2O + O-Phospho-L-homoserine → Phosphate + L-Threonine in the cytosol. Threonine synthase (EC 4.2.3.1), encoded by WP_078808042.1.
- H2O + N-Succinyl-LL-2,6-diaminoheptanedioate → LL-2,6-Diaminoheptanedioate + Succinate in the cytosol. Succinyl-diaminopimelate desuccinylase (EC 3.5.1.18), encoded by WP_078806770.1 or WP_078808366.1.
- LL-2,6-Diaminoheptanedioate ⇌ Meso-2,6-Diaminoheptanedioate in the cytosol. Diaminopimelate epimerase (EC 5.1.1.7), encoded by WP_078807097.1.
- Meso-2,6-Diaminoheptanedioate + H+ → CO2 + L-Lysine in the cytosol. Diaminopimelate decarboxylase (EC 4.1.1.20), encoded by WP_078807096.1.

Genes: WP_078807102.1, WP_078807104.1, WP_078807410.1, WP_078807096.1, WP_078807097.1, WP_078807101.1, WP_078807099.1, WP_078808041.1, WP_078808043.1, WP_078806770.1, WP_078808366.1, WP_078808283.1, WP_078808042.1

Subsystem: Threonine and Lysine Metabolism